L-methionine biosynthesis via de novo pathway in Thermosulfurimonas marina

Class: Amino-acid biosynthesis. Proteins placed by automatic annotation (unreviewed entries).

Sub-pathway: L-homoserine from L-aspartate
Step 1 of 3: aspartate kinase (EC 2.7.2.4). Genes: FVE67_04920 (A0A6H1WSM0)
  L-aspartate + ATP = 4-phospho-L-aspartate + ADP [RHEA:23776]
Step 2 of 3: aspartate-semialdehyde dehydrogenase (EC 1.2.1.11). Genes: asd (FVE67_01860, A0A6H1WQY0)
  L-aspartate 4-semialdehyde + phosphate + NADP(+) = 4-phospho-L-aspartate + NADPH + H(+) [RHEA:24284]
Step 3 of 3: homoserine dehydrogenase (EC 1.1.1.3). Genes: FVE67_02785 (A0A6H1WRK5)
  L-homoserine + NADP(+) = L-aspartate 4-semialdehyde + NADPH + H(+) [RHEA:15761]

Sub-pathway: O-acetyl-L-homoserine from L-homoserine
Step 1 of 1: homoserine O-acetyltransferase (EC 2.3.1.31). Genes: metXA (FVE67_00770, A0A6H1WQA8)
  L-homoserine + acetyl-CoA = O-acetyl-L-homoserine + CoA [RHEA:13701]
